Fatty acid degradation - Passer montanus (Eurasian tree sparrow)
KEGG pathway pmoa00071
Organism: Passer montanus (Eurasian tree sparrow) (Eukaryotes > Animals > Birds > Passeriformes)
The steps and any description are KEGG's general ones. This genome's genes are matched to them by orthology.
Class: Metabolism > Lipid metabolism

## beta-Oxidation (module M00087, complete in this genome)
Step 1: Palmitoyl-CoA => trans-Hexadec-2-enoyl-CoA. Palmitoyl-CoA + FAD <=> trans-Hexadec-2-enoyl-CoA + FADH2 (R01279, EC 1.3.3.6, 1.3.8.7, 1.3.8.8). Catalysed by acyl-CoA oxidase: ACOX1 (120505597), ACOX3 (120511600); acyl-CoA dehydrogenase: ACADM (120499669), 120503658; long-chain-acyl-CoA dehydrogenase: ACADL (120511522).
Step 2: trans-Hexadec-2-enoyl-CoA <=> (S)-3-Hydroxyhexadecanoyl-CoA. (S)-3-Hydroxyhexadecanoyl-CoA <=> trans-Hexadec-2-enoyl-CoA + H2O (R04738, EC 4.2.1.17). Catalysed by enoyl-CoA hydratase: ECHS1 (120499707); enoyl-CoA hydratase / 3-hydroxyacyl-CoA dehydrogenase / 3,2-trans-enoyl-CoA isomerase: EHHADH (120496450); enoyl-CoA hydratase / long-chain 3-hydroxyacyl-CoA dehydrogenase: HADHA (120502645).
Step 3: (S)-3-Hydroxyhexadecanoyl-CoA <=> 3-Oxopalmitoyl-CoA. (S)-3-Hydroxyhexadecanoyl-CoA + NAD+ <=> 3-Oxopalmitoyl-CoA + NADH + H+ (R04737, EC 1.1.1.211, 1.1.1.35). Catalysed by 3-hydroxyacyl-CoA dehydrogenase: HADH (120502825); enoyl-CoA hydratase / 3-hydroxyacyl-CoA dehydrogenase / 3,2-trans-enoyl-CoA isomerase: EHHADH; enoyl-CoA hydratase / long-chain 3-hydroxyacyl-CoA dehydrogenase: HADHA.
Step 4: 3-Oxopalmitoyl-CoA <=> Tetradecanoyl-CoA + Acetyl-CoA. Tetradecanoyl-CoA + Acetyl-CoA <=> CoA + 3-Oxopalmitoyl-CoA (R03991, EC 2.3.1.16). Catalysed by acetyl-CoA acyltransferase 2: ACAA2 (120513688); acetyl-CoA acyltransferase: HADHB (120502646); acetyl-CoA acyltransferase 1: ACAA1 (120510570).
Step 5: Tetradecanoyl-CoA => trans-Tetradec-2-enoyl-CoA. Tetradecanoyl-CoA + FAD <=> trans-Tetradec-2-enoyl-CoA + FADH2 (R03990, EC 1.3.3.6, 1.3.8.7, 1.3.8.8). Catalysed by acyl-CoA oxidase: ACOX1, ACOX3; acyl-CoA dehydrogenase: ACADM, 120503658; long-chain-acyl-CoA dehydrogenase: ACADL.
Step 6: trans-Tetradec-2-enoyl-CoA <=> (S)-3-Hydroxytetradecanoyl-CoA. (S)-3-Hydroxytetradecanoyl-CoA <=> trans-Tetradec-2-enoyl-CoA + H2O (R04740, EC 4.2.1.17). Catalysed by enoyl-CoA hydratase: ECHS1; enoyl-CoA hydratase / 3-hydroxyacyl-CoA dehydrogenase / 3,2-trans-enoyl-CoA isomerase: EHHADH; enoyl-CoA hydratase / long-chain 3-hydroxyacyl-CoA dehydrogenase: HADHA.
Step 7: (S)-3-Hydroxytetradecanoyl-CoA <=> 3-Oxotetradecanoyl-CoA. (S)-3-Hydroxytetradecanoyl-CoA + NAD+ <=> 3-Oxotetradecanoyl-CoA + NADH (R04739, EC 1.1.1.211, 1.1.1.35). Catalysed by 3-hydroxyacyl-CoA dehydrogenase: HADH; enoyl-CoA hydratase / 3-hydroxyacyl-CoA dehydrogenase / 3,2-trans-enoyl-CoA isomerase: EHHADH; enoyl-CoA hydratase / long-chain 3-hydroxyacyl-CoA dehydrogenase: HADHA.
Step 8: 3-Oxotetradecanoyl-CoA <=> Lauroyl-CoA + Acetyl-CoA. Lauroyl-CoA + Acetyl-CoA <=> CoA + 3-Oxotetradecanoyl-CoA (R03858, EC 2.3.1.16). Catalysed by acetyl-CoA acyltransferase 2: ACAA2; acetyl-CoA acyltransferase: HADHB; acetyl-CoA acyltransferase 1: ACAA1.
Step 9: Lauroyl-CoA => 2-trans-Dodecenoyl-CoA. Lauroyl-CoA + FAD <=> 2-trans-Dodecenoyl-CoA + FADH2 (R03857, EC 1.3.3.6, 1.3.8.7, 1.3.8.8). Catalysed by acyl-CoA oxidase: ACOX1, ACOX3; acyl-CoA dehydrogenase: ACADM, 120503658; long-chain-acyl-CoA dehydrogenase: ACADL.
Step 10: 2-trans-Dodecenoyl-CoA <=> (S)-3-Hydroxydodecanoyl-CoA. (S)-3-Hydroxydodecanoyl-CoA <=> 2-trans-Dodecenoyl-CoA + H2O (R04170, EC 4.2.1.17). Catalysed by enoyl-CoA hydratase: ECHS1; enoyl-CoA hydratase / 3-hydroxyacyl-CoA dehydrogenase / 3,2-trans-enoyl-CoA isomerase: EHHADH; enoyl-CoA hydratase / long-chain 3-hydroxyacyl-CoA dehydrogenase: HADHA.
Step 11: (S)-3-Hydroxydodecanoyl-CoA <=> 3-Oxododecanoyl-CoA. (S)-3-Hydroxydodecanoyl-CoA + NAD+ <=> 3-Oxododecanoyl-CoA + NADH + H+ (R04741, EC 1.1.1.211, 1.1.1.35). Catalysed by 3-hydroxyacyl-CoA dehydrogenase: HADH; enoyl-CoA hydratase / 3-hydroxyacyl-CoA dehydrogenase / 3,2-trans-enoyl-CoA isomerase: EHHADH; enoyl-CoA hydratase / long-chain 3-hydroxyacyl-CoA dehydrogenase: HADHA.
Step 12: 3-Oxododecanoyl-CoA <=> Decanoyl-CoA + Acetyl-CoA. Decanoyl-CoA + Acetyl-CoA <=> CoA + 3-Oxododecanoyl-CoA (R04742, EC 2.3.1.16). Catalysed by acetyl-CoA acyltransferase 2: ACAA2; acetyl-CoA acyltransferase: HADHB; acetyl-CoA acyltransferase 1: ACAA1.
Step 13: Decanoyl-CoA => trans-Dec-2-enoyl-CoA. Decanoyl-CoA + FAD <=> trans-Dec-2-enoyl-CoA + FADH2 (R04754, EC 1.3.3.6, 1.3.8.7, 1.3.8.8). Catalysed by acyl-CoA oxidase: ACOX1, ACOX3; acyl-CoA dehydrogenase: ACADM, 120503658; long-chain-acyl-CoA dehydrogenase: ACADL.
Step 14: trans-Dec-2-enoyl-CoA <=> (S)-Hydroxydecanoyl-CoA. (S)-Hydroxydecanoyl-CoA <=> trans-Dec-2-enoyl-CoA + H2O (R04744, EC 4.2.1.17). Catalysed by enoyl-CoA hydratase: ECHS1; enoyl-CoA hydratase / 3-hydroxyacyl-CoA dehydrogenase / 3,2-trans-enoyl-CoA isomerase: EHHADH; enoyl-CoA hydratase / long-chain 3-hydroxyacyl-CoA dehydrogenase: HADHA.
Step 15: (S)-Hydroxydecanoyl-CoA <=> 3-Oxodecanoyl-CoA. (S)-Hydroxydecanoyl-CoA + NAD+ <=> 3-Oxodecanoyl-CoA + NADH + H+ (R04743, EC 1.1.1.211, 1.1.1.35). Catalysed by 3-hydroxyacyl-CoA dehydrogenase: HADH; enoyl-CoA hydratase / 3-hydroxyacyl-CoA dehydrogenase / 3,2-trans-enoyl-CoA isomerase: EHHADH; enoyl-CoA hydratase / long-chain 3-hydroxyacyl-CoA dehydrogenase: HADHA.
Step 16: 3-Oxodecanoyl-CoA <=> Octanoyl-CoA + Acetyl-CoA. Octanoyl-CoA + Acetyl-CoA <=> CoA + 3-Oxodecanoyl-CoA (R03778, EC 2.3.1.16). Catalysed by acetyl-CoA acyltransferase 2: ACAA2; acetyl-CoA acyltransferase: HADHB; acetyl-CoA acyltransferase 1: ACAA1.
Step 17: Octanoyl-CoA => trans-Oct-2-enoyl-CoA. Octanoyl-CoA + FAD <=> trans-Oct-2-enoyl-CoA + FADH2 (R03777, EC 1.3.3.6, 1.3.8.7, 1.3.8.8). Catalysed by acyl-CoA oxidase: ACOX1, ACOX3; acyl-CoA dehydrogenase: ACADM, 120503658; long-chain-acyl-CoA dehydrogenase: ACADL.
Step 18: trans-Oct-2-enoyl-CoA <=> (S)-3-Hydroxyoctanoyl-CoA. (S)-3-Hydroxyoctanoyl-CoA <=> trans-Oct-2-enoyl-CoA + H2O (R04746, EC 4.2.1.17). Catalysed by enoyl-CoA hydratase: ECHS1; enoyl-CoA hydratase / 3-hydroxyacyl-CoA dehydrogenase / 3,2-trans-enoyl-CoA isomerase: EHHADH; enoyl-CoA hydratase / long-chain 3-hydroxyacyl-CoA dehydrogenase: HADHA.
Step 19: (S)-3-Hydroxyoctanoyl-CoA <=> 3-Oxooctanoyl-CoA. (S)-3-Hydroxyoctanoyl-CoA + NAD+ <=> 3-Oxooctanoyl-CoA + NADH + H+ (R04745, EC 1.1.1.211, 1.1.1.35). Catalysed by 3-hydroxyacyl-CoA dehydrogenase: HADH; enoyl-CoA hydratase / 3-hydroxyacyl-CoA dehydrogenase / 3,2-trans-enoyl-CoA isomerase: EHHADH; enoyl-CoA hydratase / long-chain 3-hydroxyacyl-CoA dehydrogenase: HADHA.
Step 20: 3-Oxooctanoyl-CoA <=> Hexanoyl-CoA + Acetyl-CoA. Hexanoyl-CoA + Acetyl-CoA <=> CoA + 3-Oxooctanoyl-CoA (R04747, EC 2.3.1.16). Catalysed by acetyl-CoA acyltransferase 2: ACAA2; acetyl-CoA acyltransferase: HADHB; acetyl-CoA acyltransferase 1: ACAA1.
Step 21: Hexanoyl-CoA => trans-Hex-2-enoyl-CoA. Hexanoyl-CoA + FAD <=> trans-Hex-2-enoyl-CoA + FADH2 (R04751, EC 1.3.3.6, 1.3.8.1, 1.3.8.5, 1.3.8.7, 1.3.8.8). Catalysed by acyl-CoA oxidase: ACOX1, ACOX3; butyryl-CoA dehydrogenase: ACADS (120510359); acyl-CoA dehydrogenase: ACADM, 120503658; long-chain-acyl-CoA dehydrogenase: ACADL; short-chain 2-methylacyl-CoA dehydrogenase: ACADSB (120500006).
Step 22: trans-Hex-2-enoyl-CoA <=> (S)-Hydroxyhexanoyl-CoA. (S)-Hydroxyhexanoyl-CoA <=> trans-Hex-2-enoyl-CoA + H2O (R04749, EC 4.2.1.17). Catalysed by enoyl-CoA hydratase: ECHS1; enoyl-CoA hydratase / 3-hydroxyacyl-CoA dehydrogenase / 3,2-trans-enoyl-CoA isomerase: EHHADH; enoyl-CoA hydratase / long-chain 3-hydroxyacyl-CoA dehydrogenase: HADHA.
Step 23: (S)-Hydroxyhexanoyl-CoA <=> 3-Oxohexanoyl-CoA. (S)-Hydroxyhexanoyl-CoA + NAD+ <=> 3-Oxohexanoyl-CoA + NADH + H+ (R04748, EC 1.1.1.211, 1.1.1.35). Catalysed by 3-hydroxyacyl-CoA dehydrogenase: HADH; enoyl-CoA hydratase / 3-hydroxyacyl-CoA dehydrogenase / 3,2-trans-enoyl-CoA isomerase: EHHADH; enoyl-CoA hydratase / long-chain 3-hydroxyacyl-CoA dehydrogenase: HADHA.
Step 24: 3-Oxohexanoyl-CoA <=> Butanoyl-CoA + Acetyl-CoA. Acetyl-CoA + Butanoyl-CoA <=> CoA + 3-Oxohexanoyl-CoA (R01177, EC 2.3.1.16, 2.3.1.9). Catalysed by acetyl-CoA C-acetyltransferase: ACAT2 (120501362), ACAT1 (120506607); acetyl-CoA acyltransferase 2: ACAA2; acetyl-CoA acyltransferase: HADHB; acetyl-CoA acyltransferase 1: ACAA1.
Step 25: Butanoyl-CoA => Crotonoyl-CoA. Butanoyl-CoA + FAD <=> FADH2 + Crotonoyl-CoA (R01175, EC 1.3.3.6, 1.3.8.1, 1.3.8.7). Catalysed by acyl-CoA oxidase: ACOX1, ACOX3; butyryl-CoA dehydrogenase: ACADS; acyl-CoA dehydrogenase: ACADM, 120503658; short-chain 2-methylacyl-CoA dehydrogenase: ACADSB.
Step 26: Crotonoyl-CoA <=> (S)-3-Hydroxybutanoyl-CoA. (S)-3-Hydroxybutanoyl-CoA <=> Crotonoyl-CoA + H2O (R03026, EC 4.2.1.17). Catalysed by enoyl-CoA hydratase: ECHS1; enoyl-CoA hydratase / 3-hydroxyacyl-CoA dehydrogenase / 3,2-trans-enoyl-CoA isomerase: EHHADH; enoyl-CoA hydratase / long-chain 3-hydroxyacyl-CoA dehydrogenase: HADHA.
Step 27: (S)-3-Hydroxybutanoyl-CoA <=> Acetoacetyl-CoA. (S)-3-Hydroxybutanoyl-CoA + NAD+ <=> Acetoacetyl-CoA + NADH + H+ (R01975, EC 1.1.1.35). Catalysed by 3-hydroxyacyl-CoA dehydrogenase: HADH; enoyl-CoA hydratase / 3-hydroxyacyl-CoA dehydrogenase / 3,2-trans-enoyl-CoA isomerase: EHHADH.
Step 28: Acetoacetyl-CoA <=> Acetyl-CoA. 2 Acetyl-CoA <=> CoA + Acetoacetyl-CoA (R00238, EC 2.3.1.16, 2.3.1.9). Catalysed by acetyl-CoA C-acetyltransferase: ACAT2, ACAT1; acetyl-CoA acyltransferase 2: ACAA2; acetyl-CoA acyltransferase: HADHB; acetyl-CoA acyltransferase 1: ACAA1.

## Further reactions
Hexadecanoic acid <=> Palmitoyl-CoA. ATP + Hexadecanoic acid + CoA <=> AMP + Palmitoyl-CoA + Diphosphate (R01280, EC 6.2.1.3). Catalysed by long-chain-fatty-acid---CoA ligase: ACSL1 (120497978), ACSL6 (120498505), ACSL5 (120502194), ACSL4 (120506152), ACSL3 (120508602); long-chain-fatty-acid---CoA ligase: ACSBG2 (120498100), ACSBG1 (120512863).
L-Palmitoylcarnitine => Palmitoyl-CoA. Palmitoyl-CoA + L-Carnitine <=> CoA + L-Palmitoylcarnitine (R01923, EC 2.3.1.21). Catalysed by carnitine O-palmitoyltransferase 1, liver isoform: CPT1A (120511385); carnitine O-palmitoyltransferase 2: CPT2 (120503334); carnitine O-palmitoyltransferase 1, muscle isoform: CPT1B (120500124).
Glutaryl-CoA => Crotonoyl-CoA. Glutaryl-CoA + FAD <=> FADH2 + Crotonoyl-CoA + CO2 (R02487, EC 1.3.8.6). Catalysed by glutaryl-CoA dehydrogenase: GCDH (120505891).
cis,cis-3,6-Dodecadienoyl-CoA <=> trans,cis-Lauro-2,6-dienoyl-CoA (R04756, EC 5.3.3.8). Catalysed by enoyl-CoA hydratase / 3-hydroxyacyl-CoA dehydrogenase / 3,2-trans-enoyl-CoA isomerase: EHHADH; Delta3-Delta2-enoyl-CoA isomerase: ECI1 (120513215); Delta3-Delta2-enoyl-CoA isomerase: ECI2 (120503543).
Primary alcohol <=> Aldehyde. Primary alcohol + NAD+ <=> Aldehyde + NADH + H+ (R00623, EC 1.1.1.1). Catalysed by S-(hydroxymethyl)glutathione dehydrogenase / alcohol dehydrogenase: 120502848; alcohol dehydrogenase 1/7: 120498152, 120500906, 120502285, ADH1C (120502734).
Aldehyde <=> Fatty acid. Aldehyde + NAD+ + H2O <=> Fatty acid + NADH + H+ (R00631, EC 1.2.1.3). Catalysed by aldehyde dehydrogenase (NAD+): 120507694, ALDH3A2 (120507706), ALDH2 (120509795); aldehyde dehydrogenase family 9 member A1: ALDH9A1 (120512203); aldehyde dehydrogenase family 7 member A1: ALDH7A1 (120513570).
Fatty acid => omega-Hydroxy fatty acid. Fatty acid + Oxygen + [Reduced NADPH---hemoprotein reductase] <=> omega-Hydroxy fatty acid + [Oxidized NADPH---hemoprotein reductase] + H2O (R01348, EC 1.14.14.80). Catalysed by long-chain fatty acid omega-monooxygenase: 120502779.

## Modules complete in this genome
beta-Oxidation, acyl-CoA synthesis (M00086)
beta-Oxidation (M00087)
